# Nitrogen metabolism - Aegilops tauschii (wheat D)
KEGG pathway ats00910
Organism: Aegilops tauschii (wheat D) (Eukaryotes > Plants > Monocots > Grass family)
Derived from the reference map by orthology, which does not show that the pathway is active here.
Class: Metabolism > Energy metabolism

The biological process of the nitrogen cycle is a complex interplay among many microorganisms catalyzing different reactions, where nitrogen is found in various oxidation states ranging from +5 in nitrate to -3 in ammonia. The core nitrogen cycle involves four reduction pathways and two oxidation pathways. Nitrogen fixation is the process of reducing atmospheric molecular nitrogen to ammonia, a biologically useful reduced form incorporated into amino acids and other vital compounds. The ability of fixing atmospheric nitrogen by the nitrogenase enzyme complex is present in restricted prokaryotes (diazotrophs). The other reduction pathways are assimilatory nitrate reduction and dissimilatory nitrate reduction both for conversion to ammonia, and denitrification. Denitrification is a respiration in which nitrate or nitrite is reduced as a terminal electron acceptor under low oxygen or anoxic conditions, producing gaseous nitrogen compounds (N2, NO and N2O) to the atmosphere. The two oxidation pathways are nitrification and anaerobic ammonium oxidation (anammox). Nitrification is the oxidation of ammonia (NH3) with oxygen into nitrite followed by the oxidation of nitrite into nitrate. The first step is performed by ammonia-oxidizing microorganisms (e.g., Nitrosomonas and Nitrosococcus) and the second step by nitrite-oxidizing microorganisms (e.g., Nitrobacter). Anammox is a biochemical process of oxidizing ammonium (NH4+) into dinitrogen gas (N2) using nitrite as an electron acceptor. It occurs in the anammoxosome, a membrane bound compartment inside the cytoplasm, of anammox bacteria (e.g., Planctomycetes).

Assimilatory nitrate reduction, nitrate => ammonia (module M00531, complete in this genome):
Step 1: Nitrate => Nitrite. Nitrite + NAD+ + H2O <=> Nitrate + NADH + H+ (R00794, EC 1.7.1.1, 1.7.1.2). Catalysed by nitrate reductase (NAD(P)H): 109742560, 109768384, 109757553. Alternatively: Nitrite + NADP+ + H2O <=> Nitrate + NADPH + H+ (R00796, EC 1.7.1.2, 1.7.1.3). Catalysed by nitrate reductase (NAD(P)H): 109742560, 109768384, 109757553.
Step 2: Nitrite => Ammonia. Ammonia + 2 H2O + 6 Oxidized ferredoxin <=> Nitrite + 6 Reduced ferredoxin + 6 H+ (R00790, EC 1.7.7.1). Catalysed by ferredoxin-nitrite reductase: 109750090.

Further reactions:
* Ammonia => L-Glutamine. ATP + L-Glutamate + Ammonia <=> ADP + Orthophosphate + L-Glutamine (R00253, EC 6.3.1.2). Catalysed by glutamine synthetase: 109764334, 109750078, 109755589, 109778407.
* L-Glutamine => L-Glutamate. 2 L-Glutamate + 2 Oxidized ferredoxin <=> L-Glutamine + 2-Oxoglutarate + 2 Reduced ferredoxin + 2 H+ (R00021, EC 1.4.7.1). Catalysed by glutamate synthase (ferredoxin): 109733233.
* L-Glutamate <=> Ammonia. L-Glutamate + NAD+ + H2O <=> 2-Oxoglutarate + Ammonia + NADH + H+ (R00243, EC 1.4.1.3). Catalysed by glutamate dehydrogenase (NAD(P)+): 109751836, 109756022, 109764648, 109765664, 109768721, 109766922, 109736154, 109785273.
* L-Glutamate <=> Ammonia. L-Glutamate + NADP+ + H2O <=> 2-Oxoglutarate + Ammonia + NADPH + H+ (R00248, EC 1.4.1.3, 1.4.1.4). Catalysed by glutamate dehydrogenase (NAD(P)+): 109751836, 109756022, 109764648, 109765664, 109768721, 109766922, 109736154, 109785273; glutamate dehydrogenase (NADP+): 109739474.
* L-Glutamine => L-Glutamate. 2 L-Glutamate + NAD+ <=> L-Glutamine + 2-Oxoglutarate + NADH + H+ (R00093, EC 1.4.1.14). Catalysed by glutamate synthase (NADH): 109760356.
* CO2 => HCO3-. HCO3- + H+ <=> CO2 + H2O (R10092, EC 4.2.1.1). Catalysed by carbonic anhydrase: 109774504, 109756275, 109749014, 109751807, 109744105, 109766662; carbonic anhydrase: 109738073, 109774979, 109759441, 109784053, 109784056, 109753767, 109753768, 109753769, 109767427, 109770940, 109772606, 109753778, 109755851, 109755854, 109755857, 109755859, 109762990, 109743134, 109748124, 109736436.
* HCO3- + Cyanate => Carbamate. Cyanate + H+ + HCO3- <=> CO2 + Carbamate (R03546, EC 4.2.1.104). Catalysed by cyanate lyase: 109761371, 109759686.
* Formamide => Ammonia + Formate. Formamide + H2O <=> Formate + Ammonia (R00524, EC 3.5.1.49). Catalysed by formamidase: 109753725, 109774857.

Other genes on the map:
* 109738205: probable high-affinity nitrate transporter 2.4 [K02575]
* 109760387: high-affinity nitrate transporter 2.1-like [K02575]
* 109760388: high-affinity nitrate transporter 2.1-like [K02575]
* 109760389: high-affinity nitrate transporter 2.1-like [K02575]
* 109760390: high-affinity nitrate transporter 2.1-like [K02575]
* 109760391: high-affinity nitrate transporter 2.1-like [K02575]
* 109760392: high-affinity nitrate transporter 2.1-like [K02575]
* 109747264: high-affinity nitrate transporter 2.3-like [K02575]
* 109785028: high-affinity nitrate transporter 2.1-like [K02575]
* 109785029: high-affinity nitrate transporter 2.1-like [K02575]
* 109765005: high-affinity nitrate transporter 2.1-like [K02575]
* 109765006: high-affinity nitrate transporter 2.1-like [K02575]
* 109765007: high-affinity nitrate transporter 2.1-like [K02575]
* 109765009: high-affinity nitrate transporter 2.1-like [K02575]
* 109765010: high-affinity nitrate transporter 2.1-like [K02575]
* 109765032: high-affinity nitrate transporter 2.1-like [K02575]
* 109748536: high-affinity nitrate transporter 2.3-like [K02575]
* 109753374: high-affinity nitrate transporter 2.3 [K02575]
* 109772739: high-affinity nitrate transporter 2.1-like [K02575]

Compounds on the reference map, across all species:
Oxygen; CO2; Ammonia; L-Glutamate; Formate; L-Glutamine; Nitrite; Carbamoyl phosphate; Hydroxylamine; Nitrate; HCO3-; Formamide; Nitric oxide; Nitrogen; Nitrile; Nitrous oxide; Cyanate; Carbamate; Hydrazine; Nitroalkane

Modules complete in this genome:
* Assimilatory nitrate reduction, nitrate => ammonia (M00531)

Related pathways:
* Arginine biosynthesis; Alanine, aspartate and glutamate metabolism; Cyanoamino acid metabolism; Glyoxylate and dicarboxylate metabolism
